Organism: Thiocapsa rosea. Proteins placed by automatic annotation (unreviewed entries).

Sub-pathway: malonyl-CoA from acetyl-CoA
Step 1 of 1: biotin carboxylase (EC 6.3.4.14). Genes: BDD21_1535 (A0A495V4C7), BDD21_3331 (A0A495V955)
  N(6)-biotinyl-L-lysyl-[protein] + hydrogencarbonate + ATP = N(6)-carboxybiotinyl-L-lysyl-[protein] + ADP + phosphate + H(+) [RHEA:13501]
Step 1 of 1: acetyl-CoA carboxytransferase (EC 2.1.3.15). Genes: accA (BDD21_0651, A0A495V1N9), accD (BDD21_4813, A0A495VHC2)
  N(6)-carboxybiotinyl-L-lysyl-[protein] + acetyl-CoA = N(6)-biotinyl-L-lysyl-[protein] + malonyl-CoA [RHEA:54728]

Pathway: malonyl-CoA biosynthesis (lipid metabolism) in Thiocapsa rosea.
